ABC transporters - Sutcliffiella horikoshii
KEGG pathway bhk02010
Organism: Sutcliffiella horikoshii (Prokaryotes > Bacteria > Bacilli > Sutcliffiella)
Genes are placed on KEGG's reference pathway by orthology. The organism may not use every step.
Class: Environmental Information Processing > Membrane transport

Interactions and regulation (reference wiring, genes placed by orthology)
Key: -> activation, -| inhibition, => induced expression, =| repressed expression, --- binding, -+- dissociation, ..> indirect effect, -/- lost interaction, ... state change.
Orthophosphate is linked to the complex of B4U37_15055 [pstB] + B4U37_15060 [pstA] + B4U37_15065 [pstC] + B4U37_15070 [pstS] (relation type not given)
Orthophosphoric monoester is linked to the complex of B4U37_07840 [phnC] + B4U37_07845 [phnE]/B4U37_07850 [phnE] + B4U37_07835 [phnD] (relation type not given)
Teichoic acid is linked to the complex of B4U37_19455 [tagH] + B4U37_19460 [tagG] (relation type not given)
Alkanesulfonate is linked to the complex of B4U37_07395 [ssuB] + B4U37_07400 [ssuC] + B4U37_07405 [ssuA] (relation type not given)
Sodium cation is linked to the complex of B4U37_03965 [natA] + B4U37_03970 [natB] (relation type not given)
Spermidine/Putrescine is linked to the complex of B4U37_21140 [potA] + B4U37_21145 [potB] + B4U37_21150 [potC] + B4U37_21155 [potD] (relation type not given)
L-Cystine is linked to the complex of B4U37_06215 [tcyC] + B4U37_06210 [tcyB] + B4U37_06205 [tcyA] (relation type not given)
Bacitracin is linked to the complex of B4U37_21170 [bceA]/B4U37_03650 [bceA] + B4U37_21175 [bceB]/B4U37_03655 [bceB] (relation type not given)
L-Arginine/L-Lysine/L-Histidine is linked to the complex of B4U37_14010 [artP] + B4U37_14005 [artQ] + B4U37_14000 [artR] (relation type not given)
Maltose/Maltodextrin is linked to B4U37_04400 [msmX]/B4U37_06240 [msmX] (relation type not given)
Betaine/Choline/L-Proline is linked to the complex of B4U37_15515 [opuA] + B4U37_15510 [opuC] (relation type not given)
Galactose oligosaccharide/Cyclomaltodextrin/Maltodextrin is linked to the complex of B4U37_04400 [msmX]/B4U37_06240 [msmX] + B4U37_06875 [ganQ] + B4U37_06870 [ganP] + B4U37_06865 [cycB]/B4U37_02085 [cycB] (relation type not given)
L-Valine/L-Leucine/L-Isoleucine is linked to the complex of B4U37_06650 [livF] + B4U37_06645 [livG] + B4U37_06660 [livM] + B4U37_06655 [livH] + B4U37_06640 [livK] (relation type not given)
Melibiose/Raffinose/Isomaltotriose is linked to the complex of B4U37_04400 [msmX]/B4U37_06240 [msmX] + B4U37_05790 [msmG]/B4U37_21010 [msmG] + B4U37_05785 [msmF]/B4U37_21015 [msmF] + B4U37_05780 [msmE]/B4U37_21020 [msmE] (relation type not given)
Mannitol/D-Sorbitol is linked to B4U37_04400 [msmX]/B4U37_06240 [msmX] (relation type not given)
D-Methionine is linked to the complex of B4U37_18530 [metN]/B4U37_21385 [metN] + B4U37_18525 [metI]/B4U37_21380 [metI] + B4U37_18520 [metQ]/B4U37_21390 [metQ] (relation type not given)
Sucrose/Maltose/alpha,alpha-Trehalose is linked to B4U37_04400 [msmX]/B4U37_06240 [msmX] (relation type not given)
Aldotetraouronic acid is linked to the complex of B4U37_20010 [lplC] + B4U37_20015 [lplB] + B4U37_20005 [lplA] (relation type not given)
Oligopeptide is linked to the complex of B4U37_07075 [oppF] + B4U37_07070 [oppD] + B4U37_07065 [oppC] + B4U37_07060 [oppB] + B4U37_07055 [oppA] (relation type not given)
Dipeptide is linked to the complex of B4U37_14795 [dppD] + B4U37_14800 [dppC] + B4U37_14805 [dppB1] + B4U37_14790 [dppE] (relation type not given)
Glutathione is linked to the complex of B4U37_05555 [gsiD] + B4U37_05550 [gsiC] + B4U37_05545 [gsiB] (relation type not given)
Cellobiose is linked to the complex of B4U37_04400 [msmX]/B4U37_06240 [msmX] + B4U37_18165 [cebG] + B4U37_18170 [cebF] + B4U37_18175 [cebE] (relation type not given)
alpha-1,5-L-Arabinobiose/alpha-1,5-L-Arabinotriose/alpha-1,5-L-Arabinotetraose is linked to B4U37_04400 [msmX]/B4U37_06240 [msmX] (relation type not given)
Chitobiose is linked to B4U37_04400 [msmX]/B4U37_06240 [msmX] (relation type not given)
D-Glucose/D-Mannose is linked to B4U37_04400 [msmX]/B4U37_06240 [msmX] (relation type not given)
Adenosine/Inosine/Uridine is linked to the complex of B4U37_21130 [bmpA] + B4U37_21110 [nupC] + B4U37_21120 [nupA] + B4U37_21115 [nupB] (relation type not given)
Zinc cation is linked to the complex of B4U37_15145 [znuC] + B4U37_15140 [znuB] + B4U37_17505 [znuA] (relation type not given)
Zinc cation/Manganese/Fe2+ is linked to the complex of B4U37_17545 [troB] + B4U37_17535 [troD] + B4U37_17540 [troC] + B4U37_17550 [troA] (relation type not given)
D-Xylose is linked to B4U37_04540 [xylF] (relation type not given)
AI-2/D-Ribose/D-Xylose is linked to B4U37_04525 [rbsB] (relation type not given)
Biotin is linked to B4U37_03765 [bioY]/B4U37_18225 [bioY] (relation type not given)
Biotin is linked to the complex of B4U37_00820 [ecfT]/B4U37_06140 [ecfT] + B4U37_00810 [ecfA1] + B4U37_03765 [bioY]/B4U37_18225 [bioY] + B4U37_00815 [ecfA2] (relation type not given)

Genes
B4U37_07405: ABC transporter substrate-binding protein [K15553]
B4U37_07400: ABC transporter permease [K15554]
B4U37_07395: nitrate/sulfonate/bicarbonate ABC transporter ATP-binding protein [K15555; EC 7.6.2.14]
B4U37_21155: spermidine/putrescine ABC transporter substrate-binding protein [K11069]
B4U37_21150: spermidine/putrescine ABC transporter permease PotC [K11070]
B4U37_21145: spermidine/putrescine ABC transporter permease [K11071]
B4U37_21140: spermidine/putrescine ABC transporter ATP-binding protein [K11072; EC 7.6.2.11]
B4U37_15510: glycine/betaine ABC transporter permease [K05845]
B4U37_15515: glycine/betaine ABC transporter ATP-binding protein [K05847; EC 7.6.2.9]
B4U37_04400: sugar ABC transporter ATP-binding protein [K10112; EC 7.5.2.-]
B4U37_06240: sugar ABC transporter ATP-binding protein [K10112; EC 7.5.2.-]
B4U37_06865: ABC transporter substrate-binding protein [K15770]
B4U37_02085: ABC transporter substrate-binding protein [K15770]
B4U37_06870: sugar ABC transporter permease [K15771]
B4U37_06875: sugar ABC transporter permease [K15772]
B4U37_05780: ABC transporter substrate-binding protein [K10117]
B4U37_21020: sugar ABC transporter substrate-binding protein [K10117]
B4U37_05785: ABC transporter permease [K10118]
B4U37_21015: ABC transporter permease [K10118]
B4U37_05790: ABC transporter permease [K10119]
B4U37_21010: sugar ABC transporter permease [K10119]
B4U37_20005: ABC transporter substrate-binding protein [K17318]
B4U37_20015: protein lplB [K17319]
B4U37_20010: ABC transporter permease [K17320]
B4U37_18175: sugar ABC transporter substrate-binding protein [K10240]
B4U37_18170: ABC transporter [K10241]
B4U37_18165: sugar ABC transporter permease [K10242]
B4U37_04510: sugar ABC transporter substrate-binding protein [K10546]
B4U37_04520: ABC transporter permease [K10547]
B4U37_04515: ABC transporter ATP-binding protein [K10548; EC 7.5.2.-]
B4U37_21130: BMP family ABC transporter substrate-binding protein [K07335]
B4U37_21115: sugar ABC transporter permease [K23535]
B4U37_21110: ABC transporter permease [K23536]
B4U37_21120: heme ABC transporter ATP-binding protein [K23537]
B4U37_04525: sugar ABC transporter substrate-binding protein [K10439]
B4U37_04540: D-xylose ABC transporter substrate-binding protein [K10543]
B4U37_15070: phosphate ABC transporter phosphate-binding protein [K02040]
B4U37_15065: phosphate ABC transporter permease subunit PstC [K02037]
B4U37_15060: phosphate ABC transporter, permease protein PstA [K02038]
B4U37_15055: phosphate ABC transporter ATP-binding protein [K02036; EC 7.3.2.1]
B4U37_07835: phosphonate ABC transporter substrate-binding protein [K02044]
B4U37_07845: phosphonate ABC transporter, permease protein PhnE [K02042]
B4U37_07850: phosphonate ABC transporter, permease protein PhnE [K02042]
B4U37_07840: phosphonate ABC transporter ATP-binding protein [K02041; EC 7.3.2.2]
B4U37_06205: amino acid ABC transporter substrate-binding protein [K02424]
B4U37_06210: cysteine ABC transporter permease [K10009]
B4U37_06215: ectoine/hydroxyectoine ABC transporter ATP-binding protein EhuA [K10010; EC 7.4.2.1]
B4U37_14010: ABC transporter substrate-binding protein [K23059]
B4U37_14005: arginine ABC transporter permease [K17077]
B4U37_14000: peptide ABC transporter ATP-binding protein [K23060; EC 7.4.2.1]
B4U37_06640: ABC transporter permease [K01999]
B4U37_06655: branched-chain amino acid ABC transporter permease [K01997]
B4U37_06660: branched-chain amino acid ABC transporter permease [K01998]
B4U37_06645: ABC transporter ATP-binding protein [K01995]
B4U37_06650: ABC transporter ATP-binding protein [K01996]
B4U37_18520: methionine ABC transporter substrate-binding protein [K02073]
B4U37_21390: metal ABC transporter substrate-binding protein [K02073]
B4U37_18525: methionine ABC transporter permease [K02072]
B4U37_21380: metal ABC transporter permease [K02072]
B4U37_18530: methionine ABC transporter ATP-binding protein [K02071]
B4U37_21385: methionine ABC transporter ATP-binding protein [K02071]
B4U37_07055: peptide ABC transporter substrate-binding protein [K15580]
B4U37_07060: peptide ABC transporter permease [K15581]
B4U37_07065: peptide ABC transporter permease [K15582]
B4U37_07070: peptide ABC transporter ATP-binding protein [K15583]
B4U37_07075: ABC transporter ATP-binding protein [K10823]
B4U37_14790: oligopeptide ABC transporter substrate-binding protein [K16199]
B4U37_14805: peptide ABC transporter permease [K16200]
B4U37_14800: diguanylate cyclase [K16201]
B4U37_14795: peptide ABC transporter ATP-binding protein [K16202]
B4U37_05545: glutathione ABC transporter substrate-binding protein [K13889]
B4U37_05550: glutathione ABC transporter permease GsiC [K13890]
B4U37_05555: ABC transporter permease [K13891]
B4U37_17505: ABC transporter substrate-binding protein [K09815]
B4U37_15140: metal ABC transporter permease [K09816]
B4U37_15145: zinc ABC transporter ATP-binding protein [K09817; EC 7.2.2.20]
B4U37_17550: manganese transporter [K11707]
B4U37_17540: manganese ABC transporter permease [K11708]
B4U37_17535: iron ABC transporter [K11709]
B4U37_17545: manganese ABC transporter ATP-binding protein [K11710; EC 7.2.2.5]
B4U37_03765: BioY family transporter [K03523]
B4U37_18225: BioY family transporter [K03523]
B4U37_00820: cobalt ABC transporter permease [K16785]
B4U37_06140: ABC transporter permease [K16785]
B4U37_00810: energy-coupling factor transporter ATPase [K16786; EC 7.-.-.-]
B4U37_00815: energy-coupling factor ABC transporter ATP-binding protein [K16787; EC 7.-.-.-]
B4U37_19460: Teichoic acid translocation permease TagG [K09692]
B4U37_19455: hypothetical protein [K09693; EC 7.5.2.4]
B4U37_03970: sodium ABC transporter permease [K09696]
B4U37_03965: ABC transporter ATP-binding protein [K09697; EC 7.2.2.4]
B4U37_21175: bacitracin ABC transporter permease [K11632]
B4U37_03655: ABC transporter permease [K11632]
B4U37_21170: bacitracin ABC transporter ATP-binding protein [K11631]
B4U37_03650: bacitracin ABC transporter ATP-binding protein [K11631]
B4U37_19130: cell division protein FtsX [K09811]
B4U37_19135: cell division ATP-binding protein FtsE [K09812]
B4U37_06195: multidrug ABC transporter permease/ATP-binding protein [K18889]
B4U37_10495: multidrug ABC transporter permease/ATP-binding protein [K18889]
B4U37_09015: multidrug ABC transporter ATP-binding protein [K18889]
B4U37_09020: multidrug ABC transporter ATP-binding protein [K18890]
B4U37_06200: multidrug ABC transporter permease [K18890]
B4U37_10500: multidrug ABC transporter ATP-binding protein [K18890]
B4U37_03830: multidrug ABC transporter permease [K18104; EC 7.6.2.2]
B4U37_04130: ABC transporter ATP-binding protein [K18887]
B4U37_04135: multidrug ABC transporter ATP-binding protein [K18888]
B4U37_01255: thiol reductant ABC exporter subunit CydC [K16012]
B4U37_01250: thiol reductant ABC exporter subunit CydD [K16013]
B4U37_08345: ABC transporter ATP-binding protein [K18231]
B4U37_03555: Lsa family ABC-F type ribosomal protection protein [K19350]
